MapMan bin: Amino acid metabolism > degradation > cysteine > mercaptopyruvate sulfurtransferase
Species: Davidia involucrata
Database: MapMan bin assignment (PLAZA 5.0)
Identifier: 4.2.6.1
Parent bin: Amino acid metabolism > degradation > cysteine

Genes assigned to this bin (1):
- Dinv19592
